# Arginine biosynthesis - Adhaeretor mobilis
KEGG pathway amob00220
Organism: Adhaeretor mobilis (Prokaryotes > Bacteria > Planctomycetota > Adhaeretor)
Derived from the reference map by orthology, which does not show that the pathway is active here.
Class: Metabolism > Amino acid metabolism

[Ornithine biosynthesis, glutamate => ornithine (module M00028, complete in this genome)]
1. L-Glutamate => N-Acetyl-L-glutamate. Acetyl-CoA + L-Glutamate <=> CoA + N-Acetyl-L-glutamate (R00259, EC 2.3.1.1). Catalysed by glutamate N-acetyltransferase / amino-acid N-acetyltransferase: argJ (HG15A2_21920).
2. N-Acetyl-L-glutamate => N-Acetyl-L-glutamate 5-phosphate. ATP + N-Acetyl-L-glutamate <=> ADP + N-Acetyl-L-glutamate 5-phosphate (R02649, EC 2.7.2.8). Catalysed by acetylglutamate kinase: argB (HG15A2_12470).
3. N-Acetyl-L-glutamate 5-phosphate => N-Acetyl-L-glutamate 5-semialdehyde. N-Acetyl-L-glutamate 5-semialdehyde + Orthophosphate + NADP+ <=> N-Acetyl-L-glutamate 5-phosphate + NADPH + H+ (R03443, EC 1.2.1.38). Catalysed by N-acetyl-gamma-glutamyl-phosphate reductase: argC (HG15A2_21910).
4. N-Acetyl-L-glutamate 5-semialdehyde => N-Acetylornithine. N-Acetylornithine + 2-Oxoglutarate <=> N-Acetyl-L-glutamate 5-semialdehyde + L-Glutamate (R02283, EC 2.6.1.11). Catalysed by acetylornithine/N-succinyldiaminopimelate aminotransferase: argD (HG15A2_12460).
5. N-Acetylornithine <=> L-Ornithine. N-Acetylornithine + L-Glutamate <=> L-Ornithine + N-Acetyl-L-glutamate (R02282, EC 2.3.1.35). Catalysed by glutamate N-acetyltransferase / amino-acid N-acetyltransferase: argJ.

[Arginine biosynthesis, ornithine => arginine (module M00844, complete in this genome)]
1. Carbamoyl phosphate + L-Ornithine => L-Citrulline. Carbamoyl phosphate + L-Ornithine <=> Orthophosphate + L-Citrulline (R01398, EC 2.1.3.3). Catalysed by ornithine carbamoyltransferase: argF (HG15A2_12450).
2. L-Citrulline + L-Aspartate => N-(L-Arginino)succinate. ATP + L-Citrulline + L-Aspartate <=> AMP + Diphosphate + N-(L-Arginino)succinate (R01954, EC 6.3.4.5). Catalysed by argininosuccinate synthase: argG (HG15A2_34080).
3. N-(L-Arginino)succinate => L-Arginine + Fumarate. N-(L-Arginino)succinate <=> Fumarate + L-Arginine (R01086, EC 4.3.2.1). Catalysed by argininosuccinate lyase: HG15A2_49720.

[Ornithine-ammonia cycle (module M00978, partly present)]
1. Ammonia => L-Glutamine. ATP + L-Glutamate + Ammonia <=> ADP + Orthophosphate + L-Glutamine (R00253, EC 6.3.1.2). Catalysed by glutamine synthetase: glnII (HG15A2_07340), glnA_1 (HG15A2_07350), glnA_2 (HG15A2_47420).
2. L-Glutamine => Carbamoyl phosphate. 2 ATP + L-Glutamine + HCO3- + H2O <=> 2 ADP + Orthophosphate + L-Glutamate + Carbamoyl phosphate (R00575, EC 6.3.5.5). Catalysed by carbamoyl-phosphate synthase large subunit: carB (HG15A2_49590); carbamoyl-phosphate synthase small subunit: carA (HG15A2_11130).
3. Carbamoyl phosphate => L-Citrulline. Reaction R01398 (argF), as in step 1 of module M00844.
4. L-Citrulline => N-(L-Arginino)succinate. Reaction R01954 (argG), as in step 2 of module M00844.
5. N-(L-Arginino)succinate => L-Arginine. Reaction R01086 (HG15A2_49720), as in step 3 of module M00844.
6. L-Arginine => CO2 + Ammonia. Reaction R13308. No gene is listed for this step.

[Further reactions]
L-Glutamate <=> Ammonia. L-Glutamate + NAD+ + H2O <=> 2-Oxoglutarate + Ammonia + NADH + H+ (R00243, EC 1.4.1.3). Catalysed by glutamate dehydrogenase (NAD(P)+): gdhA (HG15A2_34240).
L-Glutamate <=> Ammonia. L-Glutamate + NADP+ + H2O <=> 2-Oxoglutarate + Ammonia + NADPH + H+ (R00248, EC 1.4.1.3). Catalysed by glutamate dehydrogenase (NAD(P)+): gdhA.
L-Glutamine => Ammonia. L-Glutamine + H2O <=> L-Glutamate + Ammonia (R00256, EC 3.5.1.2, 6.3.5.5). Catalysed by carbamoyl-phosphate synthase large subunit: carB; carbamoyl-phosphate synthase small subunit: carA; phosphoribosylformylglycinamidine synthase subunit PurQ / glutaminase: purQ (HG15A2_16290).

[Compounds on the reference map, across all species]
CO2; Ammonia; L-Glutamate; 2-Oxoglutarate; L-Aspartate; L-Arginine; L-Glutamine; L-Ornithine; Urea; Fumarate; Carbamoyl phosphate; L-Citrulline; N-Acetylornithine; N-Acetyl-L-glutamate; Urea-1-carboxylate; N-Acetyl-L-glutamate 5-semialdehyde; N-(L-Arginino)succinate; N-Acetyl-L-glutamate 5-phosphate; N-Acetyl-L-citrulline; LysW-L-glutamate; LysW-L-glutamyl 5-phosphate; LysW-L-glutamate 5-semialdehyde; LysW-L-ornithine

[Modules complete in this genome]
Ornithine biosynthesis, glutamate => ornithine (M00028)
Arginine biosynthesis, ornithine => arginine (M00844)

[Related pathways]
Citrate cycle (TCA cycle); Pyrimidine metabolism; Alanine, aspartate and glutamate metabolism; Arginine and proline metabolism; D-Amino acid metabolism; Nitrogen metabolism
